Regulon: DCAR_016651 targets (part 2 of 2)
Species: Daucus carota
Database: PlantRegMap
Method: promoter scan with the factor's binding motif, no further support

Genes with the motif in their promoter, continued:
DCAR_016433, DCAR_016455, DCAR_016458, DCAR_016495, DCAR_016510, DCAR_016523, DCAR_016535, DCAR_016577, DCAR_016617, DCAR_016618, DCAR_016628, DCAR_016649, DCAR_016651, DCAR_016656, DCAR_016664, DCAR_016669, DCAR_016689, DCAR_016695, DCAR_016698, DCAR_016704, DCAR_016705, DCAR_016713, DCAR_016715, DCAR_016722, DCAR_016731,
DCAR_016736, DCAR_016740, DCAR_016743, DCAR_016751, DCAR_016753, DCAR_016768, DCAR_016793, DCAR_016798, DCAR_016801, DCAR_016818, DCAR_016824, DCAR_016829, DCAR_016845, DCAR_016853, DCAR_016855, DCAR_016878, DCAR_016887, DCAR_016938, DCAR_016961, DCAR_016967, DCAR_016973, DCAR_016987, DCAR_017003, DCAR_017053, DCAR_017065,
DCAR_017095, DCAR_017121, DCAR_017123, DCAR_017132, DCAR_017144, DCAR_017147, DCAR_017166, DCAR_017178, DCAR_017181, DCAR_017203, DCAR_017204, DCAR_017238, DCAR_017247, DCAR_017249, DCAR_017258, DCAR_017272, DCAR_017290, DCAR_017304, DCAR_017305, DCAR_017313, DCAR_017331, DCAR_017345, DCAR_017365, DCAR_017438, DCAR_017502,
DCAR_017510, DCAR_017558, DCAR_017573, DCAR_017580, DCAR_017599, DCAR_017610, DCAR_017614, DCAR_017617, DCAR_017634, DCAR_017647, DCAR_017694, DCAR_017697, DCAR_017706, DCAR_017709, DCAR_017711, DCAR_017718, DCAR_017729, DCAR_017799, DCAR_017806, DCAR_017810, DCAR_017822, DCAR_017839, DCAR_017845, DCAR_017866, DCAR_017871,
DCAR_017881, DCAR_017885, DCAR_017896, DCAR_017915, DCAR_017934, DCAR_017938, DCAR_017947, DCAR_017958, DCAR_017974, DCAR_017983, DCAR_017989, DCAR_018008, DCAR_018016, DCAR_018038, DCAR_018064, DCAR_018095, DCAR_018118, DCAR_018137, DCAR_018145, DCAR_018162, DCAR_018164, DCAR_018200, DCAR_018210, DCAR_018220, DCAR_018223,
DCAR_018250, DCAR_018294, DCAR_018301, DCAR_018302, DCAR_018304, DCAR_018306, DCAR_018316, DCAR_018317, DCAR_018327, DCAR_018336, DCAR_018350, DCAR_018365, DCAR_018366, DCAR_018380, DCAR_018385, DCAR_018390, DCAR_018417, DCAR_018420, DCAR_018429, DCAR_018441, DCAR_018443, DCAR_018449, DCAR_018465, DCAR_018489, DCAR_018503,
DCAR_018544, DCAR_018580, DCAR_018586, DCAR_018600, DCAR_018601, DCAR_018603, DCAR_018625, DCAR_018628, DCAR_018635, DCAR_018637, DCAR_018645, DCAR_018665, DCAR_018671, DCAR_018674, DCAR_018738, DCAR_018748, DCAR_018750, DCAR_018752, DCAR_018754, DCAR_018759, DCAR_018767, DCAR_018792, DCAR_018800, DCAR_018815, DCAR_018823,
DCAR_018825, DCAR_018827, DCAR_018839, DCAR_018873, DCAR_018874, DCAR_018883, DCAR_018893, DCAR_018897, DCAR_018899, DCAR_018908, DCAR_018914, DCAR_018920, DCAR_018923, DCAR_018926, DCAR_018940, DCAR_018944, DCAR_018945, DCAR_018952, DCAR_018957, DCAR_018977, DCAR_018987, DCAR_018992, DCAR_019006, DCAR_019033, DCAR_019036,
DCAR_019044, DCAR_019048, DCAR_019055, DCAR_019063, DCAR_019070, DCAR_019076, DCAR_019086, DCAR_019087, DCAR_019095, DCAR_019102, DCAR_019130, DCAR_019151, DCAR_019154, DCAR_019157, DCAR_019159, DCAR_019217, DCAR_019220, DCAR_019230, DCAR_019256, DCAR_019314, DCAR_019317, DCAR_019323, DCAR_019340, DCAR_019376, DCAR_019378,
DCAR_019385, DCAR_019405, DCAR_019423, DCAR_019434, DCAR_019435, DCAR_019442, DCAR_019445, DCAR_019451, DCAR_019466, DCAR_019523, DCAR_019525, DCAR_019526, DCAR_019529, DCAR_019568, DCAR_019576, DCAR_019585, DCAR_019651, DCAR_019662, DCAR_019677, DCAR_019679, DCAR_019681, DCAR_019685, DCAR_019687, DCAR_019734, DCAR_019740,
DCAR_019753, DCAR_019756, DCAR_019757, DCAR_019765, DCAR_019767, DCAR_019777, DCAR_019787, DCAR_019788, DCAR_019806, DCAR_019808, DCAR_019814, DCAR_019817, DCAR_019842, DCAR_019843, DCAR_019844, DCAR_019848, DCAR_019868, DCAR_019882, DCAR_019892, DCAR_019894, DCAR_019900, DCAR_019902, DCAR_019903, DCAR_019913, DCAR_019923,
DCAR_019992, DCAR_019998, DCAR_020058, DCAR_020075, DCAR_020081, DCAR_020115, DCAR_020125, DCAR_020127, DCAR_020158, DCAR_020165, DCAR_020167, DCAR_020171, DCAR_020198, DCAR_020203, DCAR_020207, DCAR_020218, DCAR_020236, DCAR_020243, DCAR_020276, DCAR_020279, DCAR_020339, DCAR_020353, DCAR_020358, DCAR_020372, DCAR_020393,
DCAR_020406, DCAR_020407, DCAR_020437, DCAR_020444, DCAR_020470, DCAR_020471, DCAR_020496, DCAR_020503, DCAR_020508, DCAR_020535, DCAR_020541, DCAR_020547, DCAR_020548, DCAR_020562, DCAR_020567, DCAR_020595, DCAR_020619, DCAR_020622, DCAR_020640, DCAR_020643, DCAR_020678, DCAR_020686, DCAR_020695, DCAR_020701, DCAR_020708,
DCAR_020714, DCAR_020715, DCAR_020718, DCAR_020719, DCAR_020726, DCAR_020744, DCAR_020748, DCAR_020750, DCAR_020755, DCAR_020777, DCAR_020795, DCAR_020823, DCAR_020842, DCAR_020857, DCAR_020861, DCAR_020869, DCAR_020877, DCAR_020883, DCAR_020885, DCAR_020896, DCAR_020902, DCAR_020922, DCAR_020929, DCAR_020931, DCAR_020940,
DCAR_020967, DCAR_020968, DCAR_020974, DCAR_020976, DCAR_020990, DCAR_021045, DCAR_021051, DCAR_021055, DCAR_021063, DCAR_021074, DCAR_021094, DCAR_021107, DCAR_021111, DCAR_021135, DCAR_021138, DCAR_021139, DCAR_021141, DCAR_021157, DCAR_021164, DCAR_021193, DCAR_021207, DCAR_021208, DCAR_021228, DCAR_021233, DCAR_021237,
DCAR_021239, DCAR_021245, DCAR_021253, DCAR_021258, DCAR_021261, DCAR_021283, DCAR_021286, DCAR_021314, DCAR_021342, DCAR_021355, DCAR_021388, DCAR_021432, DCAR_021434, DCAR_021435, DCAR_021442, DCAR_021451, DCAR_021459, DCAR_021477, DCAR_021495, DCAR_021506, DCAR_021518, DCAR_021520, DCAR_021530, DCAR_021537, DCAR_021540,
DCAR_021577, DCAR_021583, DCAR_021589, DCAR_021601, DCAR_021620, DCAR_021621, DCAR_021624, DCAR_021625, DCAR_021626, DCAR_021639, DCAR_021641, DCAR_021647, DCAR_021652, DCAR_021656, DCAR_021658, DCAR_021662, DCAR_021683, DCAR_021687, DCAR_021691, DCAR_021729, DCAR_021734, DCAR_021745, DCAR_021762, DCAR_021779, DCAR_021782,
DCAR_021784, DCAR_021818, DCAR_021819, DCAR_021821, DCAR_021847, DCAR_021859, DCAR_021904, DCAR_021907, DCAR_021938, DCAR_021952, DCAR_021963, DCAR_021969, DCAR_021970, DCAR_021990, DCAR_021993, DCAR_021994, DCAR_021995, DCAR_022003, DCAR_022004, DCAR_022028, DCAR_022030, DCAR_022057, DCAR_022069, DCAR_022092, DCAR_022093,
DCAR_022101, DCAR_022115, DCAR_022118, DCAR_022138, DCAR_022139, DCAR_022143, DCAR_022146, DCAR_022151, DCAR_022170, DCAR_022172, DCAR_022195, DCAR_022196, DCAR_022198, DCAR_022200, DCAR_022201, DCAR_022203, DCAR_022205, DCAR_022207, DCAR_022209, DCAR_022211, DCAR_022213, DCAR_022215, DCAR_022217, DCAR_022218, DCAR_022220,
DCAR_022222, DCAR_022224, DCAR_022231, DCAR_022232, DCAR_022240, DCAR_022242, DCAR_022243, DCAR_022252, DCAR_022254, DCAR_022281, DCAR_022293, DCAR_022351, DCAR_022368, DCAR_022370, DCAR_022384, DCAR_022408, DCAR_022429, DCAR_022448, DCAR_022480, DCAR_022493, DCAR_022499, DCAR_022502, DCAR_022504, DCAR_022510, DCAR_022514,
DCAR_022536, DCAR_022544, DCAR_022555, DCAR_022561, DCAR_022565, DCAR_022578, DCAR_022583, DCAR_022584, DCAR_022586, DCAR_022598, DCAR_022602, DCAR_022623, DCAR_022625, DCAR_022630, DCAR_022654, DCAR_022666, DCAR_022669, DCAR_022675, DCAR_022682, DCAR_022683, DCAR_022689, DCAR_022690, DCAR_022693, DCAR_022695, DCAR_022703,
DCAR_022704, DCAR_022709, DCAR_022718, DCAR_022728, DCAR_022738, DCAR_022739, DCAR_022766, DCAR_022789, DCAR_022794, DCAR_022807, DCAR_022816, DCAR_022840, DCAR_022852, DCAR_022890, DCAR_022917, DCAR_022919, DCAR_022920, DCAR_022928, DCAR_022933, DCAR_022938, DCAR_022944, DCAR_022960, DCAR_022970, DCAR_022991, DCAR_023008,
DCAR_023011, DCAR_023020, DCAR_023022, DCAR_023041, DCAR_023048, DCAR_023052, DCAR_023071, DCAR_023079, DCAR_023110, DCAR_023114, DCAR_023125, DCAR_023128, DCAR_023150, DCAR_023154, DCAR_023192, DCAR_023210, DCAR_023245, DCAR_023260, DCAR_023269, DCAR_023275, DCAR_023292, DCAR_023305, DCAR_023307, DCAR_023314, DCAR_023316,
DCAR_023329, DCAR_023369, DCAR_023372, DCAR_023381, DCAR_023384, DCAR_023408, DCAR_023411, DCAR_023447, DCAR_023463, DCAR_023468, DCAR_023485, DCAR_023487, DCAR_023495, DCAR_023506, DCAR_023513, DCAR_023528, DCAR_023575, DCAR_023579, DCAR_023586, DCAR_023611, DCAR_023615, DCAR_023619, DCAR_023621, DCAR_023628, DCAR_023632,
DCAR_023640, DCAR_023641, DCAR_023646, DCAR_023650, DCAR_023653, DCAR_023660, DCAR_023693, DCAR_023708, DCAR_023738, DCAR_023750, DCAR_023795, DCAR_023821, DCAR_023827, DCAR_023833, DCAR_023850, DCAR_023863, DCAR_023870, DCAR_023872, DCAR_023882, DCAR_023890, DCAR_023908, DCAR_023912, DCAR_023918, DCAR_023927, DCAR_023938,
DCAR_023939, DCAR_023943, DCAR_023945, DCAR_023962, DCAR_023974, DCAR_023985, DCAR_023989, DCAR_023992, DCAR_023994, DCAR_023995, DCAR_023998, DCAR_023999, DCAR_024027, DCAR_024041, DCAR_024065, DCAR_024077, DCAR_024143, DCAR_024150, DCAR_024152, DCAR_024189, DCAR_024213, DCAR_024235, DCAR_024282, DCAR_024286, DCAR_024362,
DCAR_024375, DCAR_024404, DCAR_024421, DCAR_024432, DCAR_024434, DCAR_024463, DCAR_024465, DCAR_024522, DCAR_024537, DCAR_024542, DCAR_024545, DCAR_024546, DCAR_024549, DCAR_024574, DCAR_024579, DCAR_024582, DCAR_024584, DCAR_024594, DCAR_024605, DCAR_024610, DCAR_024614, DCAR_024629, DCAR_024631, DCAR_024639, DCAR_024659,
DCAR_024660, DCAR_024663, DCAR_024668, DCAR_024672, DCAR_024689, DCAR_024716, DCAR_024719, DCAR_024730, DCAR_024742, DCAR_024758, DCAR_024759, DCAR_024760, DCAR_024762, DCAR_024771, DCAR_024823, DCAR_024827, DCAR_024830, DCAR_024844, DCAR_024846, DCAR_024856, DCAR_024888, DCAR_024895, DCAR_024898, DCAR_024902, DCAR_024912,
DCAR_024938, DCAR_024949, DCAR_024968, DCAR_024990, DCAR_024991, DCAR_025006, DCAR_025032, DCAR_025037, DCAR_025041, DCAR_025046, DCAR_025074, DCAR_025075, DCAR_025091, DCAR_025093, DCAR_025112, DCAR_025138, DCAR_025139, DCAR_025145, DCAR_025194, DCAR_025198, DCAR_025200, DCAR_025213, DCAR_025218, DCAR_025228, DCAR_025229,
DCAR_025234, DCAR_025237, DCAR_025238, DCAR_025255, DCAR_025261, DCAR_025265, DCAR_025266, DCAR_025288, DCAR_025298, DCAR_025299, DCAR_025300, DCAR_025332, DCAR_025334, DCAR_025348, DCAR_025352, DCAR_025355, DCAR_025361, DCAR_025401, DCAR_025413, DCAR_025441, DCAR_025450, DCAR_025457, DCAR_025462, DCAR_025466, DCAR_025474,
DCAR_025496, DCAR_025500, DCAR_025501, DCAR_025503, DCAR_025504, DCAR_025506, DCAR_025515, DCAR_025520, DCAR_025525, DCAR_025532, DCAR_025535, DCAR_025560, DCAR_025564, DCAR_025569, DCAR_025614, DCAR_025619, DCAR_025636, DCAR_025645, DCAR_025646, DCAR_025665, DCAR_025674, DCAR_025681, DCAR_025702, DCAR_025710, DCAR_025718,
DCAR_025727, DCAR_025734, DCAR_025752, DCAR_025759, DCAR_025770, DCAR_025790, DCAR_025798, DCAR_025813, DCAR_025818, DCAR_025831, DCAR_025832, DCAR_025839, DCAR_025856, DCAR_025858, DCAR_025863, DCAR_025869, DCAR_025873, DCAR_025902, DCAR_025906, DCAR_025912, DCAR_025922, DCAR_025926, DCAR_025928, DCAR_025942, DCAR_025949,
DCAR_025975, DCAR_025976, DCAR_025983, DCAR_026009, DCAR_026031, DCAR_026033, DCAR_026038, DCAR_026041, DCAR_026055, DCAR_026083, DCAR_026095, DCAR_026096, DCAR_026126, DCAR_026132, DCAR_026145, DCAR_026168, DCAR_026181, DCAR_026226, DCAR_026236, DCAR_026257, DCAR_026258, DCAR_026291, DCAR_026293, DCAR_026313, DCAR_026336,
DCAR_026344, DCAR_026354, DCAR_026360, DCAR_026365, DCAR_026374, DCAR_026375, DCAR_026387, DCAR_026395, DCAR_026405, DCAR_026408, DCAR_026429, DCAR_026443, DCAR_026444, DCAR_026456, DCAR_026472, DCAR_026477, DCAR_026478, DCAR_026480, DCAR_026485, DCAR_026495, DCAR_026504, DCAR_026506, DCAR_026516, DCAR_026523, DCAR_026525,
DCAR_026550, DCAR_026553, DCAR_026568, DCAR_026569, DCAR_026573, DCAR_026579, DCAR_026588, DCAR_026589, DCAR_026595, DCAR_026603, DCAR_026620, DCAR_026625, DCAR_026627, DCAR_026633, DCAR_026651, DCAR_026657, DCAR_026668, DCAR_026714, DCAR_026725, DCAR_026727, DCAR_026736, DCAR_026748, DCAR_026750, DCAR_026752, DCAR_026760,
DCAR_026804, DCAR_026818, DCAR_026872, DCAR_026877, DCAR_026883, DCAR_026886, DCAR_026898, DCAR_026909, DCAR_026922, DCAR_026964, DCAR_026967, DCAR_026975, DCAR_026976, DCAR_026988, DCAR_026989, DCAR_026991, DCAR_027025, DCAR_027047, DCAR_027080, DCAR_027088, DCAR_027118, DCAR_027165, DCAR_027174, DCAR_027184, DCAR_027227,
DCAR_027245, DCAR_027262, DCAR_027269, DCAR_027292, DCAR_027293, DCAR_027311, DCAR_027314, DCAR_027340, DCAR_027353, DCAR_027373, DCAR_027376, DCAR_027383, DCAR_027405, DCAR_027412, DCAR_027453, DCAR_027454, DCAR_027462, DCAR_027474, DCAR_027515, DCAR_027523, DCAR_027525, DCAR_027535, DCAR_027557, DCAR_027563, DCAR_027599,
DCAR_027601, DCAR_027602, DCAR_027604, DCAR_027618, DCAR_027620, DCAR_027631, DCAR_027633, DCAR_027660, DCAR_027678, DCAR_027686, DCAR_027699, DCAR_027719, DCAR_027774, DCAR_027778, DCAR_027784, DCAR_027795, DCAR_027798, DCAR_027805, DCAR_027814, DCAR_027859, DCAR_027866, DCAR_027870, DCAR_027874, DCAR_027895, DCAR_027898,
DCAR_027920, DCAR_027927, DCAR_027928, DCAR_027936, DCAR_027968, DCAR_027986, DCAR_027993, DCAR_028010, DCAR_028012, DCAR_028014, DCAR_028015, DCAR_028041, DCAR_028054, DCAR_028068, DCAR_028087, DCAR_028097, DCAR_028107, DCAR_028114, DCAR_028164, DCAR_028166, DCAR_028168, DCAR_028203, DCAR_028207, DCAR_028210, DCAR_028219,
DCAR_028228, DCAR_028249, DCAR_028276, DCAR_028288, DCAR_028323, DCAR_028353, DCAR_028361, DCAR_028365, DCAR_028367, DCAR_028371, DCAR_028380, DCAR_028381, DCAR_028383, DCAR_028415, DCAR_028421, DCAR_028432, DCAR_028442, DCAR_028445, DCAR_028448, DCAR_028454, DCAR_028481, DCAR_028504, DCAR_028530, DCAR_028537, DCAR_028568,
DCAR_028574, DCAR_028583, DCAR_028602, DCAR_028618, DCAR_028621, DCAR_028631, DCAR_028657, DCAR_028662, DCAR_028695, DCAR_028696, DCAR_028697, DCAR_028704, DCAR_028737, DCAR_028746, DCAR_028747, DCAR_028758, DCAR_028782, DCAR_028785, DCAR_028794, DCAR_028840, DCAR_028844, DCAR_028873, DCAR_028881, DCAR_028891, DCAR_028893,
DCAR_028896, DCAR_028898, DCAR_028900, DCAR_028903, DCAR_028905, DCAR_028911, DCAR_028927, DCAR_028928, DCAR_028944, DCAR_028954, DCAR_028972, DCAR_028988, DCAR_028990, DCAR_028992, DCAR_029004, DCAR_029016, DCAR_029025, DCAR_029026, DCAR_029033, DCAR_029052, DCAR_029076, DCAR_029089, DCAR_029094, DCAR_029098, DCAR_029142,
DCAR_029144, DCAR_029157, DCAR_029170, DCAR_029173, DCAR_029203, DCAR_029243, DCAR_029248, DCAR_029259, DCAR_029262, DCAR_029287, DCAR_029289, DCAR_029293, DCAR_029364, DCAR_029367, DCAR_029393, DCAR_029424, DCAR_029427, DCAR_029433, DCAR_029446, DCAR_029449, DCAR_029467, DCAR_029469, DCAR_029471, DCAR_029481, DCAR_029489,
DCAR_029496, DCAR_029500, DCAR_029504, DCAR_029507, DCAR_029510, DCAR_029530, DCAR_029534, DCAR_029538, DCAR_029542, DCAR_029572, DCAR_029590, DCAR_029596, DCAR_029605, DCAR_029611, DCAR_029613, DCAR_029659, DCAR_029692, DCAR_029694, DCAR_029727, DCAR_029733, DCAR_029747, DCAR_029748, DCAR_029758, DCAR_029784, DCAR_029789,
DCAR_029795, DCAR_029807, DCAR_029810, DCAR_029838, DCAR_029865, DCAR_029871, DCAR_029881, DCAR_029891, DCAR_029893, DCAR_029916, DCAR_029950, DCAR_029953, DCAR_029969, DCAR_029983, DCAR_030002, DCAR_030006, DCAR_030039, DCAR_030040, DCAR_030065, DCAR_030079, DCAR_030084, DCAR_030103, DCAR_030107, DCAR_030121, DCAR_030128,
DCAR_030134, DCAR_030156, DCAR_030183, DCAR_030188, DCAR_030201, DCAR_030205, DCAR_030211, DCAR_030215, DCAR_030239, DCAR_030245, DCAR_030258, DCAR_030365, DCAR_030366, DCAR_030367, DCAR_030371, DCAR_030418, DCAR_030423, DCAR_030457, DCAR_030484, DCAR_030485, DCAR_030488, DCAR_030489, DCAR_030504, DCAR_030510, DCAR_030516,
DCAR_030529, DCAR_030534, DCAR_030547, DCAR_030555, DCAR_030566, DCAR_030588, DCAR_030589, DCAR_030617, DCAR_030643, DCAR_030686, DCAR_030697, DCAR_030702, DCAR_030705, DCAR_030710, DCAR_030713, DCAR_030739, DCAR_030749, DCAR_030758, DCAR_030763, DCAR_030772, DCAR_030786, DCAR_030798, DCAR_030801, DCAR_030816, DCAR_030822,
DCAR_030825, DCAR_030887, DCAR_030888, DCAR_030894, DCAR_030895, DCAR_030904, DCAR_030909, DCAR_030911, DCAR_030935, DCAR_030960, DCAR_030968, DCAR_030972, DCAR_030993, DCAR_031005, DCAR_031055, DCAR_031096, DCAR_031101, DCAR_031128, DCAR_031137, DCAR_031153, DCAR_031154, DCAR_031161, DCAR_031175, DCAR_031179, DCAR_031190,
DCAR_031194, DCAR_031195, DCAR_031233, DCAR_031240, DCAR_031253, DCAR_031301, DCAR_031351, DCAR_031420, DCAR_031432, DCAR_031441, DCAR_031445, DCAR_031451, DCAR_031452, DCAR_031456, DCAR_031519, DCAR_031569, DCAR_031570, DCAR_031572, DCAR_031578, DCAR_031583, DCAR_031590, DCAR_031604, DCAR_031640, DCAR_031652, DCAR_031659,
DCAR_031674, DCAR_031680, DCAR_031681, DCAR_031698, DCAR_031710, DCAR_031737, DCAR_031749, DCAR_031752, DCAR_031785, DCAR_031798, DCAR_031802, DCAR_031809, DCAR_031813, DCAR_031823, DCAR_031832, DCAR_031839, DCAR_031861, DCAR_031875, DCAR_031879, DCAR_031898, DCAR_031912, DCAR_031924, DCAR_031989, DCAR_031993, DCAR_032040,
DCAR_032060, DCAR_032062, DCAR_032085, DCAR_032090, DCAR_032096, DCAR_032117, DCAR_032128, DCAR_032133, DCAR_032135, DCAR_032136, DCAR_032145, DCAR_032146, DCAR_032148, DCAR_032164, DCAR_032172, DCAR_032174, DCAR_032179, DCAR_032183, DCAR_032208, DCAR_032211, DCAR_032213, DCAR_032220, DCAR_032224, DCAR_032239, DCAR_032252,
DCAR_032258, DCAR_032279, DCAR_032294, DCAR_032319, DCAR_032320, DCAR_032378, DCAR_032382, DCAR_032392, DCAR_032425, DCAR_032426, DCAR_032435, DCAR_032440, DCAR_032525, DCAR_032526
